Glycolysis / Gluconeogenesis - Lactuca sativa (garden lettuce)
KEGG pathway lsv00010
Organism: Lactuca sativa (garden lettuce) (Eukaryotes > Plants > Eudicots > Daisy family)
Genes are placed on KEGG's reference pathway by orthology. The organism may not use every step.
Class: Metabolism > Carbohydrate metabolism

Glycolysis is the process of converting glucose into pyruvate and generating small amounts of ATP (energy) and NADH (reducing power). It is a central pathway that produces important precursor metabolites: six-carbon compounds of glucose-6P and fructose-6P and three-carbon compounds of glycerone-P, glyceraldehyde-3P, glycerate-3P, phosphoenolpyruvate, and pyruvate. Acetyl-CoA, another important precursor metabolite, is produced by oxidative decarboxylation of pyruvate. When the enzyme genes of this pathway are examined in completely sequenced genomes, the reaction steps of three-carbon compounds from glycerone-P to pyruvate form a conserved core module, which is found in almost all organisms and which sometimes contains operon structures in bacterial genomes. Gluconeogenesis is a synthesis pathway of glucose from noncarbohydrate precursors. It is essentially a reversal of glycolysis with minor variations of alternative paths.

Glycolysis (Embden-Meyerhof pathway), glucose => pyruvate (module M00001, complete in this genome):
(1) alpha-D-Glucose => alpha-D-Glucose 6-phosphate. ATP + alpha-D-Glucose <=> ADP + alpha-D-Glucose 6-phosphate (R01786, EC 2.7.1.1). Catalysed by hexokinase: HXK3 (111888746), LOC111900080 (111900080), HKL3 (111896250), LOC111910298 (111910298), LOC111903825 (111903825), LOC111888031 (111888031).
(2) alpha-D-Glucose 6-phosphate <=> D-Fructose 6-phosphate (R13199, EC 5.3.1.9). Catalysed by glucose-6-phosphate isomerase: 111890295, PGI1 (111913409).
(3) D-Fructose 6-phosphate => D-Fructose 1,6-bisphosphate. ATP + D-Fructose 6-phosphate <=> ADP + D-Fructose 1,6-bisphosphate (R00756, EC 2.7.1.11). Catalysed by 6-phosphofructokinase 1: PFK2 (111895437), LOC111918376 (111918376), LOC111915981 (111915981), PFK4 (111905840), LOC111908950 (111908950), LOC111906091 (111906091), LOC111895239 (111895239), LOC111876612 (111876612), LOC111886168 (111886168).
(4) D-Fructose 1,6-bisphosphate <=> Glycerone phosphate + D-Glyceraldehyde 3-phosphate (R01068, EC 4.1.2.13). Catalysed by fructose-bisphosphate aldolase, class I: LOC111920372 (111920372), LOC111913347 (111913347), LOC111911266 (111911266), LOC111906577 (111906577), LOC111894420 (111894420), LOC111876064 (111876064), LOC111880432 (111880432).
(5) Glycerone phosphate <=> D-Glyceraldehyde 3-phosphate. D-Glyceraldehyde 3-phosphate <=> Glycerone phosphate (R01015, EC 5.3.1.1). Catalysed by triosephosphate isomerase (TIM): LOC111889525 (111889525), LOC111895820 (111895820), LOC111899578 (111899578), LOC111914237 (111914237), 111921778, LOC111905421 (111905421), LOC111877527 (111877527), 111875957, LOC111878528 (111878528), TIM (111879203), 111884895, 111887175, LOC128127193 (128127193), 128133607.
(6) D-Glyceraldehyde 3-phosphate <=> 3-Phospho-D-glyceroyl phosphate. D-Glyceraldehyde 3-phosphate + Orthophosphate + NAD+ <=> 3-Phospho-D-glyceroyl phosphate + NADH + H+ (R01061, EC 1.2.1.12). Catalysed by glyceraldehyde 3-phosphate dehydrogenase (phosphorylating): LOC111893231 (111893231), LOC111918310 (111918310), LOC111921666 (111921666), LOC111878875 (111878875), LOC111881560 (111881560), LOC111884967 (111884967), LOC111884969 (111884969).
(7) 3-Phospho-D-glyceroyl phosphate <=> 3-Phospho-D-glycerate. ATP + 3-Phospho-D-glycerate <=> ADP + 3-Phospho-D-glyceroyl phosphate (R01512, EC 2.7.2.3). Catalysed by phosphoglycerate kinase: 111897065, 111916370, 111884980.
(8) 3-Phospho-D-glycerate <=> 2-Phospho-D-glycerate. 2-Phospho-D-glycerate <=> 3-Phospho-D-glycerate (R01518, EC 5.4.2.11, 5.4.2.12). Catalysed by 2,3-bisphosphoglycerate-dependent phosphoglycerate mutase: LOC111891449 (111891449), LOC111909299 (111909299), LOC111917025 (111917025); 2,3-bisphosphoglycerate-independent phosphoglycerate mutase: 111876106, 111885772; 2,3-bisphosphoglycerate-dependent phosphoglycerate mutase: 111891482.
(9) 2-Phospho-D-glycerate <=> Phosphoenolpyruvate. 2-Phospho-D-glycerate <=> Phosphoenolpyruvate + H2O (R00658, EC 4.2.1.11). Catalysed by enolase 1/2/3: 111898029, 111899814, 111895869, 111905759, 111903259, 111906568, 111880332.
(10) Phosphoenolpyruvate => Pyruvate. ATP + Pyruvate <=> ADP + Phosphoenolpyruvate (R00200, EC 2.7.1.40). Catalysed by pyruvate kinase: PKP-ALPHA (111888631), LOC111888851 (111888851), LOC111888822 (111888822), LOC111898622 (111898622), LOC111889921 (111889921), LOC111896981 (111896981), LOC111907144 (111907144), LOC111911122 (111911122), LOC111903010 (111903010), LOC111906559 (111906559), LOC111901174 (111901174), LOC111904242 (111904242), PKP-BETA1 (111876484), LOC111877096 (111877096).

Gluconeogenesis, oxaloacetate => fructose-6P (module M00003, complete in this genome):
(1) Oxaloacetate => Phosphoenolpyruvate. ATP + Oxaloacetate <=> ADP + Phosphoenolpyruvate + CO2 (R00341, EC 4.1.1.49). Catalysed by phosphoenolpyruvate carboxykinase (ATP): 111900240, 111877438.
(2) Phosphoenolpyruvate <=> 2-Phospho-D-glycerate. Reaction R00658 (111898029, 111899814, 111895869, 111905759, 111903259, 111906568, 111880332), as in step 9 of module M00001.
(3) 2-Phospho-D-glycerate <=> 3-Phospho-D-glycerate. Reaction R01518 (LOC111891449, LOC111909299, LOC111917025, 111876106, 111885772, 111891482), as in step 8 of module M00001.
(4) 3-Phospho-D-glycerate <=> 3-Phospho-D-glyceroyl phosphate. Reaction R01512 (111897065, 111916370, 111884980), as in step 7 of module M00001.
(5) 3-Phospho-D-glyceroyl phosphate <=> D-Glyceraldehyde 3-phosphate. Reaction R01061 (LOC111893231, LOC111918310, LOC111921666, LOC111878875, LOC111881560, LOC111884967, LOC111884969), as in step 6 of module M00001.
(6) D-Glyceraldehyde 3-phosphate <=> Glycerone phosphate. Reaction R01015 (LOC111889525, LOC111895820, LOC111899578, LOC111914237, 111921778, LOC111905421, LOC111877527, 111875957, LOC111878528, TIM, 111884895, 111887175, LOC128127193, 128133607), as in step 5 of module M00001.
(7) Glycerone phosphate + D-Glyceraldehyde 3-phosphate <=> D-Fructose 1,6-bisphosphate. Reaction R01068 (LOC111920372, LOC111913347, LOC111911266, LOC111906577, LOC111894420, LOC111876064, LOC111880432), as in step 4 of module M00001.
(8) D-Fructose 1,6-bisphosphate => D-Fructose 6-phosphate. D-Fructose 1,6-bisphosphate + H2O <=> D-Fructose 6-phosphate + Orthophosphate (R00762, EC 3.1.3.11). Catalysed by fructose-1,6-bisphosphatase I: 111889456, 111899048, FBP (111890618), 111887115.

Pyruvate oxidation, pyruvate => acetyl-CoA (module M00307, complete in this genome):
(1) Pyruvate + Thiamin diphosphate => 2-(alpha-Hydroxyethyl)thiamine diphosphate. Pyruvate + Thiamin diphosphate <=> 2-(alpha-Hydroxyethyl)thiamine diphosphate + CO2 (R00014, EC 1.2.4.1, 4.1.1.1). Catalysed by pyruvate dehydrogenase E1 component subunit alpha: 111888325, 111902581, 111902033; pyruvate dehydrogenase E1 component subunit beta: LOC111898300 (111898300), LOC111889866 (111889866), LOC111914722 (111914722), LOC111912324 (111912324), LOC111880649 (111880649); pyruvate decarboxylase: LOC111898600 (111898600), LOC111898601 (111898601), LOC111898603 (111898603), LOC111898604 (111898604), LOC111905920 (111905920), LOC111882751 (111882751), LOC111884747 (111884747), LOC111884755 (111884755).
(2) 2-(alpha-Hydroxyethyl)thiamine diphosphate + Enzyme N6-(lipoyl)lysine <=> [Dihydrolipoyllysine-residue acetyltransferase] S-acetyldihydrolipoyllysine + Thiamin diphosphate (R03270, EC 1.2.4.1). Catalysed by pyruvate dehydrogenase E1 component subunit alpha: 111888325, 111902581, 111902033; pyruvate dehydrogenase E1 component subunit beta: LOC111898300, LOC111889866, LOC111914722, LOC111912324, LOC111880649.
(3) [Dihydrolipoyllysine-residue acetyltransferase] S-acetyldihydrolipoyllysine <=> Acetyl-CoA + Enzyme N6-(dihydrolipoyl)lysine. Acetyl-CoA + Enzyme N6-(dihydrolipoyl)lysine <=> CoA + [Dihydrolipoyllysine-residue acetyltransferase] S-acetyldihydrolipoyllysine (R02569, EC 2.3.1.12). Catalysed by pyruvate dehydrogenase E2 component (dihydrolipoyllysine-residue acetyltransferase): EMB3003 (111898179), 111910329, LTA3 (111903007), LTA2 (111916847).
  Alternative to steps 1-3: Pyruvate => Acetyl-CoA. Pyruvate + CoA + NAD+ <=> Acetyl-CoA + CO2 + NADH + H+ (R00209, EC 1.2.1.104). Catalysed by pyruvate dehydrogenase E1 component subunit alpha: 111888325, 111902581, 111902033; pyruvate dehydrogenase E1 component subunit beta: LOC111898300, LOC111889866, LOC111914722, LOC111912324, LOC111880649; dihydrolipoyl dehydrogenase: LOC111890754 (111890754), LOC111890875 (111890875), LOC111909218 (111909218), LOC111882212 (111882212); pyruvate dehydrogenase E2 component (dihydrolipoyllysine-residue acetyltransferase): EMB3003, 111910329, LTA3, LTA2.
(4) Enzyme N6-(dihydrolipoyl)lysine <=> Enzyme N6-(lipoyl)lysine. Enzyme N6-(dihydrolipoyl)lysine + NAD+ <=> Enzyme N6-(lipoyl)lysine + NADH + H+ (R07618, EC 1.8.1.4). Catalysed by dihydrolipoyl dehydrogenase: LOC111890754, LOC111890875, LOC111909218, LOC111882212.

Further reactions:
  alpha-D-Glucose <=> beta-D-Glucose (R01602, EC 5.1.3.3). Catalysed by aldose 1-epimerase: LOC111906798 (111906798), LOC111882661 (111882661).
  beta-D-Glucose => beta-D-Glucose 6-phosphate. ATP + beta-D-Glucose <=> ADP + beta-D-Glucose 6-phosphate (R01600, EC 2.7.1.1). Catalysed by hexokinase: HXK3, LOC111900080, HKL3, LOC111910298, LOC111903825, LOC111888031.
  alpha-D-Glucose 6-phosphate <=> beta-D-Glucose 6-phosphate (R02739, EC 5.1.3.15, 5.3.1.9). Catalysed by glucose-6-phosphate 1-epimerase: 111889927, 111890849, 111894601, 111916159, 111909415, 111909563, 111909586, 111909587, 111913863, 111913957, 111876785, 111883093; glucose-6-phosphate isomerase: 111890295, PGI1.
  alpha-D-Glucose 6-phosphate <=> beta-D-Fructose 6-phosphate (R02740, EC 5.3.1.9). Catalysed by glucose-6-phosphate isomerase: 111890295, PGI1.
  D-Fructose 6-phosphate <=> D-Fructose 1,6-bisphosphate. Diphosphate + D-Fructose 6-phosphate <=> Orthophosphate + D-Fructose 1,6-bisphosphate (R00764, EC 2.7.1.90). Catalysed by diphosphate-dependent phosphofructokinase: LOC111891984 (111891984), LOC111921134 (111921134), LOC111907875 (111907875), LOC111909029 (111909029), LOC111875886 (111875886), LOC111878426 (111878426).
  D-Glyceraldehyde 3-phosphate => 3-Phospho-D-glycerate. D-Glyceraldehyde 3-phosphate + NADP+ + H2O <=> 3-Phospho-D-glycerate + NADPH + H+ (R01058, EC 1.2.1.9). Catalysed by glyceraldehyde-3-phosphate dehydrogenase (NADP+): ALDH11A3 (111881660), 111881945.
  2,3-Bisphospho-D-glycerate => 2-Phospho-D-glycerate. 2,3-Bisphospho-D-glycerate + H2O <=> 2-Phospho-D-glycerate + Orthophosphate (R09532, EC 3.1.3.80). Catalysed by multiple inositol-polyphosphate phosphatase / 2,3-bisphosphoglycerate 3-phosphatase: LOC111896846 (111896846), LOC111878897 (111878897).
  Pyruvate <=> Phosphoenolpyruvate. ATP + Pyruvate + Orthophosphate <=> AMP + Phosphoenolpyruvate + Diphosphate (R00206, EC 2.7.9.1). Catalysed by pyruvate, orthophosphate dikinase: PPDK (111915569).
  Acetate => Acetyl-CoA. ATP + Acetate + CoA <=> AMP + Diphosphate + Acetyl-CoA (R00235, EC 6.2.1.1). Catalysed by acetyl-CoA synthetase: LOC111888574 (111888574), ACS (111894960); acetate/butyrate---CoA ligase: AAE7 (111915365).
  2-(alpha-Hydroxyethyl)thiamine diphosphate => Acetaldehyde. Acetaldehyde + Thiamin diphosphate <=> 2-(alpha-Hydroxyethyl)thiamine diphosphate (R00755, EC 4.1.1.1). Catalysed by pyruvate decarboxylase: LOC111898600, LOC111898601, LOC111898603, LOC111898604, LOC111905920, LOC111882751, LOC111884747, LOC111884755.
  Acetaldehyde <=> Acetate. Acetaldehyde + NAD+ + H2O <=> Acetate + NADH + H+ (R00710, EC 1.2.1.3). Catalysed by aldehyde dehydrogenase (NAD+): 111899853, 111891660, 111899175, ALDH3H1 (111901932), 111877488, 111877489, 111876444; aldehyde dehydrogenase family 7 member A1: ALDH7B4 (111910340).
  (S)-Lactate <=> Pyruvate. (S)-Lactate + NAD+ <=> Pyruvate + NADH + H+ (R00703, EC 1.1.1.27). Catalysed by L-lactate dehydrogenase: LOC111886876 (111886876), LOC111892866 (111892866).
  Ethanol <=> Acetaldehyde. Ethanol + NADP+ <=> Acetaldehyde + NADPH + H+ (R00746, EC 1.1.1.2). Catalysed by alcohol dehydrogenase (NADP+): LOC111898236 (111898236), LOC111896735 (111896735), LOC111890651 (111890651), LOC111890652 (111890652), LOC111890655 (111890655), LOC111914658 (111914658), LOC111917091 (111917091).
  Ethanol <=> Acetaldehyde. Ethanol + NAD+ <=> Acetaldehyde + NADH + H+ (R00754, EC 1.1.1.1). Catalysed by alcohol dehydrogenase: LOC111919085 (111919085), LOC111877021 (111877021); S-(hydroxymethyl)glutathione dehydrogenase / alcohol dehydrogenase: LOC111899405 (111899405), LOC111914238 (111914238), LOC111914322 (111914322), LOC111914323 (111914323), HOT5 (111909854), LOC111905611 (111905611); alcohol dehydrogenase class-P: LOC111901944 (111901944), LOC111901947 (111901947), LOC111901948 (111901948), LOC111901945 (111901945), LOC111918965 (111918965), LOC128126733 (128126733), 128126735, LOC128126736 (128126736), LOC111919085 (111919085), LOC111877021 (111877021).
  D-Glucose 1-phosphate <=> alpha-D-Glucose 6-phosphate (R00959, EC 5.4.2.2). Catalysed by phosphoglucomutase: LOC111890375 (111890375), PGM (111901682).

Modules complete in this genome:
  Glycolysis, core module involving three-carbon compounds (M00002)
  Gluconeogenesis, oxaloacetate => fructose-6P (M00003)
  Glycolysis (Embden-Meyerhof pathway), glucose => pyruvate (M00001)
  Pyruvate oxidation, pyruvate => acetyl-CoA (M00307)
